Organism: Amaranthus hypochondriacus
Source: PlantRegMap
Method: promoter scan with the factor's binding motif, no further support

Genes with the motif in their promoter (182):
AHYPO_000664, AHYPO_000904, AHYPO_000975, AHYPO_001023, AHYPO_001028, AHYPO_001059, AHYPO_001184, AHYPO_001871, AHYPO_002063, AHYPO_002106, AHYPO_002399, AHYPO_002540, AHYPO_002576, AHYPO_002680, AHYPO_002713, AHYPO_002722, AHYPO_002849, AHYPO_002964, AHYPO_003103, AHYPO_003382, AHYPO_003481, AHYPO_003648, AHYPO_003802, AHYPO_003803, AHYPO_004004,
AHYPO_004082, AHYPO_004139, AHYPO_004166, AHYPO_004201, AHYPO_004255, AHYPO_004282, AHYPO_004795, AHYPO_004980, AHYPO_005036, AHYPO_005060, AHYPO_005063, AHYPO_005075, AHYPO_005175, AHYPO_005414, AHYPO_005492, AHYPO_005703, AHYPO_005828, AHYPO_006122, AHYPO_006401, AHYPO_006510, AHYPO_006546, AHYPO_006803, AHYPO_006947, AHYPO_006999, AHYPO_007253,
AHYPO_007383, AHYPO_007519, AHYPO_007671, AHYPO_007872, AHYPO_007979, AHYPO_008037, AHYPO_008168, AHYPO_008507, AHYPO_008703, AHYPO_008721, AHYPO_008737, AHYPO_008749, AHYPO_008775, AHYPO_008929, AHYPO_008976, AHYPO_009118, AHYPO_009251, AHYPO_009408, AHYPO_009436, AHYPO_009505, AHYPO_009587, AHYPO_009625, AHYPO_009712, AHYPO_009782, AHYPO_009884,
AHYPO_010004, AHYPO_010131, AHYPO_010182, AHYPO_010273, AHYPO_010309, AHYPO_010428, AHYPO_010494, AHYPO_010939, AHYPO_011244, AHYPO_011291, AHYPO_011415, AHYPO_011533, AHYPO_011739, AHYPO_011871, AHYPO_011928, AHYPO_011959, AHYPO_012197, AHYPO_012447, AHYPO_012482, AHYPO_012502, AHYPO_012565, AHYPO_012622, AHYPO_012634, AHYPO_012709, AHYPO_012812,
AHYPO_012845, AHYPO_012895, AHYPO_013001, AHYPO_013066, AHYPO_013097, AHYPO_013106, AHYPO_013196, AHYPO_013549, AHYPO_013598, AHYPO_013677, AHYPO_013834, AHYPO_014439, AHYPO_014889, AHYPO_014900, AHYPO_015031, AHYPO_015033, AHYPO_015378, AHYPO_015416, AHYPO_015438, AHYPO_015477, AHYPO_015751, AHYPO_015932, AHYPO_016309, AHYPO_016365, AHYPO_016487,
AHYPO_016543, AHYPO_016582, AHYPO_016648, AHYPO_016659, AHYPO_016708, AHYPO_016816, AHYPO_016829, AHYPO_017082, AHYPO_017126, AHYPO_017130, AHYPO_017361, AHYPO_017373, AHYPO_017881, AHYPO_018028, AHYPO_018155, AHYPO_018255, AHYPO_018314, AHYPO_018433, AHYPO_018576, AHYPO_018727, AHYPO_018822, AHYPO_018843, AHYPO_018856, AHYPO_019015, AHYPO_019068,
AHYPO_019079, AHYPO_019087, AHYPO_019121, AHYPO_019270, AHYPO_019356, AHYPO_019410, AHYPO_019721, AHYPO_019758, AHYPO_019853, AHYPO_019875, AHYPO_019898, AHYPO_020060, AHYPO_020113, AHYPO_020143, AHYPO_020176, AHYPO_020177, AHYPO_020729, AHYPO_020776, AHYPO_020850, AHYPO_020954, AHYPO_021121, AHYPO_021310, AHYPO_021697, AHYPO_021703, AHYPO_022052,
AHYPO_022396, AHYPO_022567, AHYPO_022590, AHYPO_022621, AHYPO_022712, AHYPO_022831, AHYPO_022870

Regulon: AHYPO_005621 targets
